Protein biosynthesis > translation initiation > Pre-Initiation Complex (PIC) module > eIF2 Met-tRNA binding factor activity > eIF2-GDP recycling complex (eIF2B) > component eIF2B-beta
Cenchrus purpureus, MapMan bin assignment (PLAZA 5.0)

Identifier: 17.4.1.2.3.2
Parent bin: Protein biosynthesis > translation initiation > Pre-Initiation Complex (PIC) module > eIF2 Met-tRNA binding factor activity > eIF2-GDP recycling complex (eIF2B)

Genes assigned to this bin (2):
- GWHGAORA017892
- GWHGAORA052549
